A KEGG organism pathway
Organism: Methanocella paludicola (Prokaryotes > Archaea > Methanobacteriota > Methanocella)
Projected from a reference pathway through KEGG orthologs, so not all of it need apply to this organism.

Reactions
  (5S,6S)-6-Amino-5-hydroxycyclohexa-1,3-diene-1-carboxylate <=> (1R,6S)-6-Amino-5-oxocyclohex-2-ene-1-carboxylate (R09707, EC 5.3.3.17). Catalysed by trans-2,3-dihydro-3-hydroxyanthranilate isomerase: MCP_2170.
  Chorismate => Anthranilate. Chorismate + L-Glutamine <=> Anthranilate + Pyruvate + L-Glutamate (R00986, EC 4.1.3.27). Catalysed by anthranilate synthase component I: trpE (MCP_2912); anthranilate synthase component II: trpG (MCP_2911).

Name of this pathway: Phenazine biosynthesis - Methanocella paludicola
KEGG pathway mpd00405
Class: Metabolism > Biosynthesis of other secondary metabolites
